One subsystem of 1795832.3 (emmamglass/ProbioticsAndWomensHealth), a genome-scale metabolic model of Eikenella halliae: 17 reactions and 10 genes.
The model file names no subsystems; reactions are grouped by the subsystem or pathway that their identifiers have in BiGG, VMH, KEGG or MetaCyc, so a group may be only a fragment of its pathway.
The model names genes by KEGG entries, such as nsi:A6J88_08395. These are probably homologs, not this organism's own genes.

- 2,3-Dihydroxy-3-methylvalerate → 3MOP + H2O in the cytosol. Dihydroxy-Acid Dehydratase (EC 4.2.1.9), encoded by nsi:A6J88_08395.
- 3-Isopropylmalate + NAD ⇌ 2-isopropyl-3-oxosuccinate + NADH + H+ in the cytosol. (2R,3S)-3-isopropylmalate:NAD+ oxidoreductase (EC 1.1.1.85), encoded by ecor:SAMEA4412678_0210.
- NADP + 2,3-Dihydroxy-isovalerate ⇌ NADPH + H+ + 2-Oxo-3-hydroxyisovalerate in the cytosol. (R)-2,3-Dihydroxy-3-methylbutanoate:NADP+ oxidoreductase (EC 1.1.1.86), encoded by nsi:A6J88_01110.
- (2S)-2-hydroxy-2-methyl-3-oxobutanoate ⇌ 2-Oxo-3-hydroxyisovalerate in the cytosol. (S)-2-Acetolactate methylmutase (EC 1.1.1.86, 5.4.99.3), encoded by nsi:A6J88_01110.
- NADP + 2,3-Dihydroxy-3-methylvalerate ⇌ NADPH + H+ + (R)-3-Hydroxy-3-methyl-2-oxopentanoate in the cytosol. (R)-2,3-Dihydroxy-3-methylpentanoate:NADP+ oxidoreductase (EC 1.1.1.86), encoded by nsi:A6J88_01110.
- 2-Aceto-2-hydroxybutanoate ⇌ (R)-3-Hydroxy-3-methyl-2-oxopentanoate in the cytosol. (S)-2-Aceto-2-hydroxybutanoate:NADP+ oxidoreductase (isomerizing) (EC 1.1.1.86, 5.4.99.3), encoded by nsi:A6J88_01110.
- 2 Pyruvate + H+ → CO2 + (2S)-2-hydroxy-2-methyl-3-oxobutanoate in the cytosol. (S)-2-acetolactate pyruvate-lyase (carboxylating) (EC 2.2.1.6, 4.1.3.18), encoded by ecor:SAMEA4412678_1674 or ecor:SAMEA4412678_1673 or rub:GBA63_11955.
- (2S)-2-hydroxy-2-methyl-3-oxobutanoate + NADPH + H+ ⇌ NADP + (2R)-2,3-dihydroxy-3-methylbutanoate in the cytosol. (R)-2,3-Dihydroxy-3-methylbutanoate:NADP+ oxidoreductase (isomerizing) (EC 1.1.1.86), encoded by nsi:A6J88_01110.
- (2R)-2,3-dihydroxy-3-methylbutanoate → 3-Methyl-2-oxobutanoate + H2O in the cytosol. (R)-2,3-Dihydroxy-3-methylbutanoate hydro-lyase (EC 4.2.1.9), encoded by nsi:A6J88_08395.
- Pyruvate + L-Valine ⇌ L-Alanine + 3-Methyl-2-oxobutanoate in the cytosol. Valine--Pyruvate Aminotransferase (EC 2.6.1.66), encoded by lhk:LHK_02491.
- H2O + Acetyl-CoA + 3-Methyl-2-oxobutanoate → CoA + H+ + 2-Isopropylmalate in the cytosol. 2-Isopropylmalate Synthase (EC 2.3.3.13, 4.1.3.12), encoded by ecor:SAMEA4412678_1906.
- 2-Isopropylmalate ⇌ H2O + 2-Isopropylmaleate in the cytosol. Isopropylmalate Isomerase (EC 4.2.1.33), encoded by ecor:SAMEA4412678_0203 or ecor:SAMEA4412678_0199.
- 3-Isopropylmalate ⇌ 2-Isopropylmaleate + H2O in the cytosol. Isopropylmalate Isomerase (EC 4.2.1.33), encoded by ecor:SAMEA4412678_0203 or ecor:SAMEA4412678_0199.
- D-Citramalate ⇌ H2O + Citraconate in the cytosol. (R)-2-Methylmalate Hydro-Lyase (EC 4.2.1.35), encoded by ecor:SAMEA4412678_0203 or ecor:SAMEA4412678_0199.
- Citraconate + H2O ⇌ D-erythro-3-Methylmalate in the cytosol. 2-methylmaleate hydratase, encoded by ecor:SAMEA4412678_0203 or ecor:SAMEA4412678_0199.
- D-erythro-3-Methylmalate + NAD → NADH + CO2 + 2-Oxobutyrate in the cytosol. (2R,3S)-3-methylmalate:NAD+ oxidoreductase (EC 1.1.1.85), encoded by ecor:SAMEA4412678_0210.
- Pyruvate + H+ + 2-Oxobutyrate ⇌ CO2 + 2-Aceto-2-hydroxybutanoate in the cytosol. Acetolactate Synthase (EC 2.2.1.6), encoded by ecor:SAMEA4412678_1674 or ecor:SAMEA4412678_1673 or rub:GBA63_11955.

Subsystem: Valine, leucine and isoleucine biosynthesis